One subsystem of EMBL GEMs Bordetella avium 197N, a genome-scale metabolic model of Bordetella avium 197N: 5 reactions and 5 genes.
The model file names no subsystems; reactions are grouped by the subsystem or pathway that their identifiers have in BiGG, VMH, KEGG or MetaCyc, so a group may be only a fragment of its pathway.

reaction | equation | compartment | EC | gene rule | PMID
Methylglyoxal synthase | Dihydroxyacetone phosphate -> Methylglyoxal + Phosphate | cytosol | 4.2.3.3 | WP_012417192.1 (can also be spontaneous) | -
D-Lactaldehyde:NAD+ 1-oxidoreductase | H+ + Methylglyoxal + Nicotinamide adenine dinucleotide - reduced -> D-Lactaldehyde + Nicotinamide adenine dinucleotide | cytosol | 1.1.1.79 | U0029_RS15035 [WP_082011646_1] | -
L-Lactaldehyde:NADP+ 1-oxidoreductase | H+ + Methylglyoxal + Nicotinamide adenine dinucleotide phosphate - reduced -> L-Lactaldehyde + Nicotinamide adenine dinucleotide phosphate | cytosol | 1.2.1.49 | - | -
Lactoylglutathione lyase | Reduced glutathione + Methylglyoxal -> (R)-S-Lactoylglutathione | cytosol | 4.4.1.5 | gloA [WP_012416397_1] | -
Hydroxyacylglutathione hydrolase | H2O + (R)-S-Lactoylglutathione -> Reduced glutathione + H+ + D-Lactate | cytosol | 3.1.2.6 | U0029_RS16235 [WP_012415884_1] or gloB [WP_012418575_1] | -

Genes: U0029_RS16235, gloB, U0029_RS15035, gloA, WP_012417192.1

Subsystem: Methylglyoxal Metabolism